5-phospho-alpha-D-ribose 1-diphosphate biosynthesis in Temnothorax curvispinosus

Class: Metabolic intermediate biosynthesis. Proteins placed by automatic annotation (unreviewed entries).

Sub-pathway: 5-phospho-alpha-D-ribose 1-diphosphate from D-ribose 5-phosphate (route I)
Step 1 of 1: ribose-phosphate diphosphokinase (EC 2.7.6.1). Genes: LOC112455892 (A0A6J1PVF2)
  D-ribose 5-phosphate + ATP = 5-phospho-alpha-D-ribose 1-diphosphate + AMP + H(+) [RHEA:15609]
